Degradation of flavonoids - Thalassomonas actiniarum
KEGG pathway tact00946
Organism: Thalassomonas actiniarum (Prokaryotes > Bacteria > other Gammaproteobacteria > Thalassomonas)
The steps and any description are KEGG's general ones. This genome's genes are matched to them by orthology.
Class: Metabolism > Biosynthesis of other secondary metabolites

Reactions:
Daidzin => Daidzein. Daidzin + H2O <=> Daidzein + beta-D-Glucose (R13051, EC 3.2.1.21). Catalysed by beta-glucosidase: SG35_004525; beta-glucosidase: SG35_019645.
Genistin => Genistein. Genistin + H2O <=> Genistein + beta-D-Glucose (R13052, EC 3.2.1.21). Catalysed by beta-glucosidase: SG35_004525; beta-glucosidase: SG35_019645.
Isoquercitrin => Quercetin. Isoquercitrin + H2O <=> Quercetin + beta-D-Glucose (R13065, EC 3.2.1.21). Catalysed by beta-glucosidase: SG35_004525; beta-glucosidase: SG35_019645.
Naringenin 7-O-beta-D-glucoside => Naringenin. Naringenin 7-O-beta-D-glucoside + H2O <=> Naringenin + beta-D-Glucose (R13081, EC 3.2.1.21). Catalysed by beta-glucosidase: SG35_004525; beta-glucosidase: SG35_019645.
